Nucleotide metabolism > deoxynucleotides
Spirodela polyrhiza, MapMan bin assignment (MapMan store resource 545)

Identifier: 6.3
Parent bin: Nucleotide metabolism
Child terms with annotated genes: Nucleotide metabolism > deoxynucleotides > biosynthesis (3); Nucleotide metabolism > deoxynucleotides > salvage pathway (6); Nucleotide metabolism > deoxynucleotides > catabolism (4)

Nucleotide metabolism > deoxynucleotides > biosynthesis (3):
- spipo18g0020400
- spipo19g0010200
- spipo22g0005500

Nucleotide metabolism > deoxynucleotides > salvage pathway (6):
- spipo0g0163900
- spipo14g0027900
- spipo20g0004100
- spipo2g0075300
- spipo6g0030500
- spipo9g0043000

Nucleotide metabolism > deoxynucleotides > catabolism (4):
spipo19g0018900, spipo6g0066000, spipo4g0053600, spipo2g0103500
